Succinate dehydrogenase

Organism: Drosophila melanogaster

Subunits:
Succinate dehydrogenase [ubiquinone] flavoprotein subunit, mitochondrial (SdhA, UniProt Q9I7G3), EC 1.3.5.1. Flavoprotein (FP) subunit of succinate dehydrogenase (SDH) that is involved in complex II of the mitochondrial electron transport chain and is responsible for transferring electrons from succinate to ubiquinone (coenzyme Q). Maintaining electron transport chain function is required to prevent neurodegenerative changes seen in both early- and late-onset disorders.
Succinate dehydrogenase [ubiquinone] iron-sulfur subunit, mitochondrial (SdhB, UniProt Q9V9A0), EC 1.3.5.1. Iron-sulfur protein (IP) subunit of succinate dehydrogenase (SDH) that is involved in complex II of the mitochondrial electron transport chain and is responsible for transferring electrons from succinate to ubiquinone (coenzyme Q).
RH44771p (SdhC, UniProt Q8SY80), EC 1.3.5.1
Succinate dehydrogenase [ubiquinone] cytochrome b small subunit, mitochondrial (SdhD, UniProt Q9VCI5). Membrane-anchoring subunit of succinate dehydrogenase (SDH) that is involved in complex II of the mitochondrial electron transport chain and is responsible for transferring electrons from succinate to ubiquinone (coenzyme Q).

Reactions catalysed:
Succinic acid + Coenzyme Q10 + FAD <=> Fumaric acid + QH2 + FADH
Coenzyme Q10 + Succinic acid => Ubiquinol-8 + Fumaric acid